# Phytohormone action > auxin > transport > polar auxin transport > regulatory kinase (PINOID)

Organism: Erigeron canadensis
Source: MapMan bin assignment (PLAZA 5.0)

Genes assigned to this bin (2):
- ECA236G2697
- ECA234G3779

Identifier: 11.2.4.1.2
Parent bin: Phytohormone action > auxin > transport > polar auxin transport
